Fatty acid beta-oxidation in Thamnidium elegans

Class: Lipid metabolism. Proteins placed by automatic annotation (unreviewed entries).

Member: enoyl-CoA hydratase 2 (EC 4.2.1.119); (3R)-hydroxyacyl-CoA dehydrogenase (EC 1.1.1.n12). Genes: INT48_000035 (A0A8H7SJW1)
  a (3R)-3-hydroxyacyl-CoA = a (2E)-enoyl-CoA + H2O [RHEA:26526]
  a (3R)-3-hydroxyacyl-CoA + NAD(+) = a 3-oxoacyl-CoA + NADH + H(+) [RHEA:32711]
